Polypeptide chain elongation in Leptotrichia hofstadii

Class: Protein biosynthesis. Proteins placed by automatic annotation (unreviewed entries).

Other members. Genes: efp (JCM16775_1531, A0A510JKD5)
